RNA biosynthesis (part 3 of 3)
Oryza alta, MapMan bin assignment (PLAZA 5.0)

Identifier: 15
Child terms with annotated genes: RNA biosynthesis > DNA-dependent RNA polymerase (Pol) complexes (67); RNA biosynthesis > RNA polymerase I-dependent transcription (19); RNA biosynthesis > RNA polymerase II-dependent transcription (343); RNA biosynthesis > RNA polymerase III-dependent transcription (61); RNA biosynthesis > transcriptional regulation (3634); RNA biosynthesis > organelle machinery (127)

RNA biosynthesis > transcriptional regulation, continued:
GWHGAZTO065618, GWHGAZTO065657, GWHGAZTO065678, GWHGAZTO065679, GWHGAZTO065686, GWHGAZTO065695, GWHGAZTO065696, GWHGAZTO065702, GWHGAZTO065716, GWHGAZTO065719, GWHGAZTO065733, GWHGAZTO065735, GWHGAZTO065741, GWHGAZTO065769, GWHGAZTO065774, GWHGAZTO065784, GWHGAZTO065808, GWHGAZTO065816, GWHGAZTO065818, GWHGAZTO065828, GWHGAZTO065894, GWHGAZTO065907, GWHGAZTO065940, GWHGAZTO065942, GWHGAZTO065946,
GWHGAZTO065949, GWHGAZTO065994, GWHGAZTO065998, GWHGAZTO066048, GWHGAZTO066053, GWHGAZTO066078, GWHGAZTO066282, GWHGAZTO066297, GWHGAZTO066358, GWHGAZTO066419, GWHGAZTO066430, GWHGAZTO066492, GWHGAZTO066815, GWHGAZTO066819, GWHGAZTO066834, GWHGAZTO066880, GWHGAZTO066927, GWHGAZTO066947, GWHGAZTO066979, GWHGAZTO066988, GWHGAZTO067070, GWHGAZTO067080, GWHGAZTO067087, GWHGAZTO067135, GWHGAZTO067205,
GWHGAZTO067236, GWHGAZTO067278, GWHGAZTO067299, GWHGAZTO067341, GWHGAZTO067361, GWHGAZTO067416, GWHGAZTO067456, GWHGAZTO067477, GWHGAZTO067484, GWHGAZTO067490, GWHGAZTO067501, GWHGAZTO067510, GWHGAZTO067517, GWHGAZTO067533, GWHGAZTO067536, GWHGAZTO067591, GWHGAZTO067593, GWHGAZTO067594, GWHGAZTO067616, GWHGAZTO067635, GWHGAZTO067638, GWHGAZTO067661, GWHGAZTO067666, GWHGAZTO067680, GWHGAZTO067683,
GWHGAZTO067692, GWHGAZTO067733, GWHGAZTO067746, GWHGAZTO067757, GWHGAZTO067783, GWHGAZTO067818, GWHGAZTO067827, GWHGAZTO067833, GWHGAZTO067839, GWHGAZTO067848, GWHGAZTO067903, GWHGAZTO067940, GWHGAZTO067991, GWHGAZTO068006, GWHGAZTO068017, GWHGAZTO068051, GWHGAZTO068099, GWHGAZTO068115, GWHGAZTO068191, GWHGAZTO068205, GWHGAZTO068250, GWHGAZTO068263, GWHGAZTO068268, GWHGAZTO068280, GWHGAZTO068301,
GWHGAZTO068302, GWHGAZTO068308, GWHGAZTO068317, GWHGAZTO068402, GWHGAZTO068418, GWHGAZTO068422, GWHGAZTO068427, GWHGAZTO068459, GWHGAZTO068467, GWHGAZTO068480, GWHGAZTO068482, GWHGAZTO068494, GWHGAZTO068507, GWHGAZTO068509, GWHGAZTO068517, GWHGAZTO068539, GWHGAZTO068557, GWHGAZTO068563, GWHGAZTO068587, GWHGAZTO068597, GWHGAZTO068604, GWHGAZTO068608, GWHGAZTO068642, GWHGAZTO068662, GWHGAZTO068681,
GWHGAZTO068699, GWHGAZTO068709, GWHGAZTO068718, GWHGAZTO068724, GWHGAZTO068737, GWHGAZTO068773, GWHGAZTO068788, GWHGAZTO068797, GWHGAZTO068888, GWHGAZTO068932, GWHGAZTO068936, GWHGAZTO068992, GWHGAZTO069031, GWHGAZTO069032, GWHGAZTO069039, GWHGAZTO069046, GWHGAZTO069055, GWHGAZTO069147, GWHGAZTO069183, GWHGAZTO069192, GWHGAZTO069196, GWHGAZTO069230, GWHGAZTO069265, GWHGAZTO069271, GWHGAZTO069280,
GWHGAZTO069352, GWHGAZTO069385, GWHGAZTO069395, GWHGAZTO069399, GWHGAZTO069451, GWHGAZTO069586, GWHGAZTO069588, GWHGAZTO069697, GWHGAZTO069859, GWHGAZTO069876, GWHGAZTO069981, GWHGAZTO070139, GWHGAZTO070245, GWHGAZTO070308, GWHGAZTO070323, GWHGAZTO070334, GWHGAZTO070408, GWHGAZTO070496, GWHGAZTO070509, GWHGAZTO070530, GWHGAZTO070561, GWHGAZTO070572, GWHGAZTO070573, GWHGAZTO070601, GWHGAZTO070603,
GWHGAZTO070622, GWHGAZTO070641, GWHGAZTO070657, GWHGAZTO070674, GWHGAZTO070704, GWHGAZTO070706, GWHGAZTO070713, GWHGAZTO070761, GWHGAZTO070775, GWHGAZTO070808, GWHGAZTO070809, GWHGAZTO070811, GWHGAZTO070931, GWHGAZTO070937, GWHGAZTO071008, GWHGAZTO071020, GWHGAZTO071029, GWHGAZTO071030, GWHGAZTO071057, GWHGAZTO071068, GWHGAZTO071069, GWHGAZTO071099, GWHGAZTO071140, GWHGAZTO071197, GWHGAZTO071242,
GWHGAZTO071249, GWHGAZTO071281, GWHGAZTO071346, GWHGAZTO071371, GWHGAZTO071375, GWHGAZTO071398, GWHGAZTO071400, GWHGAZTO071404, GWHGAZTO071414, GWHGAZTO071417, GWHGAZTO071434, GWHGAZTO071440, GWHGAZTO071451, GWHGAZTO071456, GWHGAZTO071482, GWHGAZTO071510, GWHGAZTO071514, GWHGAZTO071530, GWHGAZTO071533, GWHGAZTO071544, GWHGAZTO071567, GWHGAZTO071568, GWHGAZTO071579, GWHGAZTO071582, GWHGAZTO071592,
GWHGAZTO071593, GWHGAZTO071677, GWHGAZTO071683, GWHGAZTO071686, GWHGAZTO071704, GWHGAZTO071713, GWHGAZTO071733, GWHGAZTO071739, GWHGAZTO071746, GWHGAZTO071751, GWHGAZTO071754, GWHGAZTO071763, GWHGAZTO071767, GWHGAZTO071772, GWHGAZTO071791, GWHGAZTO071844, GWHGAZTO071847, GWHGAZTO071860, GWHGAZTO071871, GWHGAZTO071887, GWHGAZTO071901, GWHGAZTO071918, GWHGAZTO071925, GWHGAZTO071970, GWHGAZTO071974,
GWHGAZTO071979, GWHGAZTO071982, GWHGAZTO071989, GWHGAZTO072023, GWHGAZTO072048, GWHGAZTO072054, GWHGAZTO072116, GWHGAZTO072143, GWHGAZTO072166, GWHGAZTO072182, GWHGAZTO072183, GWHGAZTO072187, GWHGAZTO072190, GWHGAZTO072194, GWHGAZTO072225, GWHGAZTO072243, GWHGAZTO072248, GWHGAZTO072258, GWHGAZTO072323, GWHGAZTO072381, GWHGAZTO072385, GWHGAZTO072404, GWHGAZTO072407, GWHGAZTO072410, GWHGAZTO072453,
GWHGAZTO072471, GWHGAZTO072511, GWHGAZTO072527, GWHGAZTO072540, GWHGAZTO072541, GWHGAZTO072578, GWHGAZTO072615, GWHGAZTO072676, GWHGAZTO072684, GWHGAZTO072694, GWHGAZTO072744, GWHGAZTO072770, GWHGAZTO072809, GWHGAZTO072813, GWHGAZTO072821, GWHGAZTO072849, GWHGAZTO072856, GWHGAZTO072883, GWHGAZTO072934, GWHGAZTO072947, GWHGAZTO072971, GWHGAZTO073010, GWHGAZTO073018, GWHGAZTO073084, GWHGAZTO073086,
GWHGAZTO073107, GWHGAZTO073129, GWHGAZTO073136, GWHGAZTO073170, GWHGAZTO073276, GWHGAZTO073303, GWHGAZTO073322, GWHGAZTO073330, GWHGAZTO073350, GWHGAZTO073386, GWHGAZTO073391, GWHGAZTO073392, GWHGAZTO073416, GWHGAZTO073423, GWHGAZTO073468, GWHGAZTO073473, GWHGAZTO073480, GWHGAZTO073481, GWHGAZTO073515, GWHGAZTO073527, GWHGAZTO073542, GWHGAZTO073660, GWHGAZTO073690, GWHGAZTO073731, GWHGAZTO073742,
GWHGAZTO073765, GWHGAZTO073801, GWHGAZTO073829, GWHGAZTO073878, GWHGAZTO073885, GWHGAZTO073893, GWHGAZTO073904, GWHGAZTO073907, GWHGAZTO073927, GWHGAZTO073956, GWHGAZTO073964, GWHGAZTO073974, GWHGAZTO073981, GWHGAZTO073983, GWHGAZTO073997, GWHGAZTO074004, GWHGAZTO074018, GWHGAZTO074022, GWHGAZTO074030, GWHGAZTO074075, GWHGAZTO074086, GWHGAZTO074087, GWHGAZTO074097, GWHGAZTO074128, GWHGAZTO074199,
GWHGAZTO074202, GWHGAZTO074229, GWHGAZTO074278, GWHGAZTO074300, GWHGAZTO074356, GWHGAZTO074392, GWHGAZTO074401, GWHGAZTO074435, GWHGAZTO074438, GWHGAZTO074489, GWHGAZTO074490, GWHGAZTO074510, GWHGAZTO074620, GWHGAZTO074665, GWHGAZTO074679, GWHGAZTO074692, GWHGAZTO074711, GWHGAZTO074758, GWHGAZTO074832, GWHGAZTO074895, GWHGAZTO074912, GWHGAZTO074913, GWHGAZTO074954, GWHGAZTO074980, GWHGAZTO075035,
GWHGAZTO075045, GWHGAZTO075177, GWHGAZTO075178, GWHGAZTO075194, GWHGAZTO075245, GWHGAZTO075315, GWHGAZTO075346, GWHGAZTO075413, GWHGAZTO075418, GWHGAZTO075432, GWHGAZTO075450, GWHGAZTO075468, GWHGAZTO075477, GWHGAZTO075479, GWHGAZTO075505, GWHGAZTO075519, GWHGAZTO075524, GWHGAZTO075618, GWHGAZTO075639, GWHGAZTO075692, GWHGAZTO075702, GWHGAZTO075733, GWHGAZTO075744, GWHGAZTO075762, GWHGAZTO075778,
GWHGAZTO075883, GWHGAZTO075890, GWHGAZTO075897, GWHGAZTO075902, GWHGAZTO075906, GWHGAZTO075936, GWHGAZTO075939, GWHGAZTO075971, GWHGAZTO075985, GWHGAZTO076071, GWHGAZTO076178, GWHGAZTO076189, GWHGAZTO076200, GWHGAZTO076229, GWHGAZTO076278, GWHGAZTO076295, GWHGAZTO076297, GWHGAZTO076323, GWHGAZTO076340, GWHGAZTO076363, GWHGAZTO076374, GWHGAZTO076376, GWHGAZTO076392, GWHGAZTO076398, GWHGAZTO076403,
GWHGAZTO076423, GWHGAZTO076434, GWHGAZTO076444, GWHGAZTO076502, GWHGAZTO076505, GWHGAZTO076535, GWHGAZTO076623, GWHGAZTO076626, GWHGAZTO076662, GWHGAZTO076675, GWHGAZTO076682, GWHGAZTO076727, GWHGAZTO076728, GWHGAZTO076731, GWHGAZTO076735, GWHGAZTO076751, GWHGAZTO076774, GWHGAZTO076778, GWHGAZTO076786, GWHGAZTO076788, GWHGAZTO076800, GWHGAZTO076826, GWHGAZTO076830, GWHGAZTO076869, GWHGAZTO076899,
GWHGAZTO076903, GWHGAZTO076933, GWHGAZTO076985, GWHGAZTO077003, GWHGAZTO077008, GWHGAZTO077022, GWHGAZTO077054, GWHGAZTO077134, GWHGAZTO077160, GWHGAZTO077170, GWHGAZTO077183, GWHGAZTO077187, GWHGAZTO077217, GWHGAZTO077230, GWHGAZTO077236, GWHGAZTO077237, GWHGAZTO077246, GWHGAZTO077332, GWHGAZTO077339, GWHGAZTO077351, GWHGAZTO077389, GWHGAZTO077404, GWHGAZTO077427, GWHGAZTO077440, GWHGAZTO077496,
GWHGAZTO077520, GWHGAZTO077525, GWHGAZTO077563, GWHGAZTO077567, GWHGAZTO077568, GWHGAZTO077621, GWHGAZTO077679, GWHGAZTO077683, GWHGAZTO077828, GWHGAZTO077844, GWHGAZTO077851, GWHGAZTO077868, GWHGAZTO077943, GWHGAZTO077971, GWHGAZTO078001, GWHGAZTO078173, GWHGAZTO078242, GWHGAZTO078369, GWHGAZTO078464, GWHGAZTO078469, GWHGAZTO078489, GWHGAZTO078697, GWHGAZTO078863, GWHGAZTO078913, GWHGAZTO078923,
GWHGAZTO078975, GWHGAZTO078996, GWHGAZTO079010, GWHGAZTO079032, GWHGAZTO079077, GWHGAZTO079095, GWHGAZTO079096, GWHGAZTO079176, GWHGAZTO079185, GWHGAZTO079232, GWHGAZTO079281, GWHGAZTO079323, GWHGAZTO079366, GWHGAZTO079402, GWHGAZTO079417, GWHGAZTO079422, GWHGAZTO079425, GWHGAZTO079432, GWHGAZTO079437, GWHGAZTO079457, GWHGAZTO079490, GWHGAZTO079572, GWHGAZTO079625, GWHGAZTO079627, GWHGAZTO079632,
GWHGAZTO079717, GWHGAZTO079723, GWHGAZTO079728, GWHGAZTO079778, GWHGAZTO079788, GWHGAZTO079857, GWHGAZTO079891, GWHGAZTO079928, GWHGAZTO079930, GWHGAZTO079951, GWHGAZTO079953, GWHGAZTO079973, GWHGAZTO080034, GWHGAZTO080076, GWHGAZTO080078, GWHGAZTO080097, GWHGAZTO080142, GWHGAZTO080150, GWHGAZTO080169, GWHGAZTO080227, GWHGAZTO080283, GWHGAZTO080293, GWHGAZTO080318, GWHGAZTO080320, GWHGAZTO080345,
GWHGAZTO080347, GWHGAZTO080351, GWHGAZTO080357, GWHGAZTO080391, GWHGAZTO080396, GWHGAZTO080412, GWHGAZTO080413, GWHGAZTO080426, GWHGAZTO080432, GWHGAZTO080434, GWHGAZTO080436, GWHGAZTO080453, GWHGAZTO080472, GWHGAZTO080490, GWHGAZTO080515, GWHGAZTO080517, GWHGAZTO080523, GWHGAZTO080601, GWHGAZTO080626, GWHGAZTO080633, GWHGAZTO080637, GWHGAZTO080668, GWHGAZTO080707, GWHGAZTO080731, GWHGAZTO080740,
GWHGAZTO080750, GWHGAZTO080785, GWHGAZTO080856, GWHGAZTO080859, GWHGAZTO080860, GWHGAZTO080862, GWHGAZTO080864, GWHGAZTO080868, GWHGAZTO080882, GWHGAZTO080890, GWHGAZTO080918, GWHGAZTO080929, GWHGAZTO080944, GWHGAZTO080950, GWHGAZTO080961, GWHGAZTO080962, GWHGAZTO080974, GWHGAZTO080994, GWHGAZTO081052, GWHGAZTO081094, GWHGAZTO081112, GWHGAZTO081134, GWHGAZTO081141, GWHGAZTO081184, GWHGAZTO081224,
GWHGAZTO081228, GWHGAZTO081229, GWHGAZTO081231, GWHGAZTO081246, GWHGAZTO081247, GWHGAZTO081252, GWHGAZTO081259, GWHGAZTO081262, GWHGAZTO081263, GWHGAZTO081265, GWHGAZTO081270, GWHGAZTO081276, GWHGAZTO081294, GWHGAZTO081304, GWHGAZTO081392, GWHGAZTO081456, GWHGAZTO081457, GWHGAZTO081476, GWHGAZTO081494, GWHGAZTO081498, GWHGAZTO081526, GWHGAZTO081554, GWHGAZTO081568, GWHGAZTO081603, GWHGAZTO081613,
GWHGAZTO081618, GWHGAZTO081619, GWHGAZTO081645, GWHGAZTO081653, GWHGAZTO081691, GWHGAZTO081703, GWHGAZTO081712, GWHGAZTO081862, GWHGAZTO081912, GWHGAZTO081926, GWHGAZTO081966, GWHGAZTO082092, GWHGAZTO082124, GWHGAZTO082170, GWHGAZTO082181, GWHGAZTO082228, GWHGAZTO082257, GWHGAZTO082262, GWHGAZTO082388, GWHGAZTO082443, GWHGAZTO082477, GWHGAZTO082709, GWHGAZTO082756, GWHGAZTO082757, GWHGAZTO082763,
GWHGAZTO082841, GWHGAZTO082886, GWHGAZTO082973, GWHGAZTO082977, GWHGAZTO083013, GWHGAZTO083019, GWHGAZTO083027, GWHGAZTO083031, GWHGAZTO083033, GWHGAZTO083034, GWHGAZTO083040, GWHGAZTO083052, GWHGAZTO083096, GWHGAZTO083135, GWHGAZTO083137, GWHGAZTO083139, GWHGAZTO083150, GWHGAZTO083155, GWHGAZTO083187, GWHGAZTO083207, GWHGAZTO083210, GWHGAZTO083296, GWHGAZTO083360, GWHGAZTO083362, GWHGAZTO083437,
GWHGAZTO083493, GWHGAZTO083511, GWHGAZTO083689, GWHGAZTO083731, GWHGAZTO083758, GWHGAZTO083775, GWHGAZTO083786, GWHGAZTO083802, GWHGAZTO083817, GWHGAZTO083818, GWHGAZTO083831, GWHGAZTO083856, GWHGAZTO083894, GWHGAZTO083944, GWHGAZTO083953, GWHGAZTO083957, GWHGAZTO083958, GWHGAZTO083972, GWHGAZTO083981, GWHGAZTO083985, GWHGAZTO083992, GWHGAZTO083993, GWHGAZTO083994, GWHGAZTO083996, GWHGAZTO084008,
GWHGAZTO084010, GWHGAZTO084054, GWHGAZTO084074, GWHGAZTO084091, GWHGAZTO084094, GWHGAZTO084132, GWHGAZTO084150, GWHGAZTO084152, GWHGAZTO084178, GWHGAZTO084268, GWHGAZTO084292, GWHGAZTO084308, GWHGAZTO084312, GWHGAZTO084313, GWHGAZTO084317, GWHGAZTO084333, GWHGAZTO084334, GWHGAZTO084363, GWHGAZTO084384, GWHGAZTO084393, GWHGAZTO084403, GWHGAZTO084414, GWHGAZTO084423, GWHGAZTO084451, GWHGAZTO084468,
GWHGAZTO084472, GWHGAZTO084474, GWHGAZTO084512, GWHGAZTO084524, GWHGAZTO084533, GWHGAZTO084581, GWHGAZTO084605, GWHGAZTO084616, GWHGAZTO084629, GWHGAZTO084640, GWHGAZTO084641, GWHGAZTO084642, GWHGAZTO084655, GWHGAZTO084692, GWHGAZTO084702, GWHGAZTO084772, GWHGAZTO084785, GWHGAZTO084865, GWHGAZTO084900, GWHGAZTO084932, GWHGAZTO084974, GWHGAZTO085014, GWHGAZTO085066, GWHGAZTO085071, GWHGAZTO085081,
GWHGAZTO085082, GWHGAZTO085083, GWHGAZTO085085, GWHGAZTO085099, GWHGAZTO085104, GWHGAZTO085105, GWHGAZTO085120, GWHGAZTO085121, GWHGAZTO085130, GWHGAZTO085146, GWHGAZTO085149, GWHGAZTO085154, GWHGAZTO085157, GWHGAZTO085166, GWHGAZTO085182, GWHGAZTO085195, GWHGAZTO085215, GWHGAZTO085257, GWHGAZTO085264, GWHGAZTO085266, GWHGAZTO085267, GWHGAZTO085290, GWHGAZTO085295, GWHGAZTO085297, GWHGAZTO085298,
GWHGAZTO085326, GWHGAZTO085327, GWHGAZTO085344, GWHGAZTO085360, GWHGAZTO085435, GWHGAZTO085468, GWHGAZTO085476, GWHGAZTO085482, GWHGAZTO085496, GWHGAZTO085498, GWHGAZTO085501, GWHGAZTO085520, GWHGAZTO085527, GWHGAZTO085569, GWHGAZTO085611, GWHGAZTO085626, GWHGAZTO085656, GWHGAZTO085672, GWHGAZTO085711, GWHGAZTO085722, GWHGAZTO085741, GWHGAZTO085743, GWHGAZTO085763, GWHGAZTO085795, GWHGAZTO085800,
GWHGAZTO085845, GWHGAZTO085893, GWHGAZTO085917, GWHGAZTO085929, GWHGAZTO085931, GWHGAZTO085940, GWHGAZTO085953, GWHGAZTO085954, GWHGAZTO085956, GWHGAZTO086008, GWHGAZTO086010, GWHGAZTO086023, GWHGAZTO086046, GWHGAZTO086063, GWHGAZTO086074, GWHGAZTO086082, GWHGAZTO086171, GWHGAZTO086179, GWHGAZTO086200, GWHGAZTO086272, GWHGAZTO086274, GWHGAZTO086281, GWHGAZTO086304, GWHGAZTO086327, GWHGAZTO086330,
GWHGAZTO086334, GWHGAZTO086380, GWHGAZTO086417, GWHGAZTO086423, GWHGAZTO086473, GWHGAZTO086476, GWHGAZTO086492, GWHGAZTO086498, GWHGAZTO086577, GWHGAZTO086630, GWHGAZTO086667, GWHGAZTO086709, GWHGAZTO086743, GWHGAZTO086766, GWHGAZTO086774, GWHGAZTO086815, GWHGAZTO086817, GWHGAZTO086855, GWHGAZTO086865, GWHGAZTO086954, GWHGAZTO087096, GWHGAZTO087164, GWHGAZTO087404, GWHGAZTO087507, GWHGAZTO087513,
GWHGAZTO087533, GWHGAZTO087612, GWHGAZTO087620, GWHGAZTO087633, GWHGAZTO087634, GWHGAZTO087686, GWHGAZTO087692, GWHGAZTO087698, GWHGAZTO087701, GWHGAZTO087740, GWHGAZTO087745, GWHGAZTO087789, GWHGAZTO087871, GWHGAZTO087876, GWHGAZTO087901, GWHGAZTO087966, GWHGAZTO087974, GWHGAZTO087976, GWHGAZTO088026, GWHGAZTO088045, GWHGAZTO088066, GWHGAZTO088092, GWHGAZTO088233, GWHGAZTO088240, GWHGAZTO088257,
GWHGAZTO088264, GWHGAZTO088301, GWHGAZTO088330, GWHGAZTO088337, GWHGAZTO088360, GWHGAZTO088375, GWHGAZTO088381, GWHGAZTO088412, GWHGAZTO088436, GWHGAZTO088440, GWHGAZTO088450, GWHGAZTO088458, GWHGAZTO088494, GWHGAZTO088523, GWHGAZTO088534, GWHGAZTO088587, GWHGAZTO088588, GWHGAZTO088595, GWHGAZTO088611, GWHGAZTO088655, GWHGAZTO088687, GWHGAZTO088701, GWHGAZTO088736, GWHGAZTO088751, GWHGAZTO088762,
GWHGAZTO088777, GWHGAZTO088793, GWHGAZTO088795, GWHGAZTO088810, GWHGAZTO088817, GWHGAZTO088844, GWHGAZTO088869, GWHGAZTO088877, GWHGAZTO088912, GWHGAZTO088914, GWHGAZTO088944, GWHGAZTO089080, GWHGAZTO089081, GWHGAZTO089100, GWHGAZTO089108, GWHGAZTO089138, GWHGAZTO089146, GWHGAZTO089150, GWHGAZTO089202, GWHGAZTO089225, GWHGAZTO089227, GWHGAZTO089233, GWHGAZTO089273, GWHGAZTO089285, GWHGAZTO089294,
GWHGAZTO089311, GWHGAZTO089334, GWHGAZTO089378, GWHGAZTO089385, GWHGAZTO089447, GWHGAZTO089463, GWHGAZTO089477, GWHGAZTO089523, GWHGAZTO089573, GWHGAZTO089579, GWHGAZTO089606, GWHGAZTO089636, GWHGAZTO089660, GWHGAZTO089685, GWHGAZTO089703, GWHGAZTO089759, GWHGAZTO089776, GWHGAZTO089781, GWHGAZTO089796, GWHGAZTO089797, GWHGAZTO089814, GWHGAZTO089931, GWHGAZTO089945, GWHGAZTO089966, GWHGAZTO089968,
GWHGAZTO089981, GWHGAZTO090075, GWHGAZTO090090, GWHGAZTO090091, GWHGAZTO090092, GWHGAZTO090096, GWHGAZTO090100, GWHGAZTO090107, GWHGAZTO090108, GWHGAZTO090112, GWHGAZTO090117, GWHGAZTO090121, GWHGAZTO090126, GWHGAZTO090131, GWHGAZTO090184, GWHGAZTO090256, GWHGAZTO090324, GWHGAZTO090387, GWHGAZTO090425, GWHGAZTO090426, GWHGAZTO090457, GWHGAZTO090632, GWHGAZTO090633, GWHGAZTO090636, GWHGAZTO090642,
GWHGAZTO091008, GWHGAZTO091011, GWHGAZTO091047, GWHGAZTO091132, GWHGAZTO091191, GWHGAZTO091195, GWHGAZTO091210, GWHGAZTO091263, GWHGAZTO091268, GWHGAZTO091269, GWHGAZTO091293, GWHGAZTO091321, GWHGAZTO091323, GWHGAZTO091326, GWHGAZTO091335, GWHGAZTO091338, GWHGAZTO091440, GWHGAZTO091492, GWHGAZTO091495, GWHGAZTO091496, GWHGAZTO091506, GWHGAZTO091572, GWHGAZTO091597, GWHGAZTO091606, GWHGAZTO091890,
GWHGAZTO091916, GWHGAZTO091954, GWHGAZTO092043, GWHGAZTO092080, GWHGAZTO092084, GWHGAZTO092112, GWHGAZTO092121, GWHGAZTO092213, GWHGAZTO092252, GWHGAZTO092261, GWHGAZTO092277, GWHGAZTO092280, GWHGAZTO092282, GWHGAZTO092316, GWHGAZTO092320, GWHGAZTO092342, GWHGAZTO092345, GWHGAZTO092348, GWHGAZTO092350, GWHGAZTO092354, GWHGAZTO092386, GWHGAZTO092399, GWHGAZTO092423, GWHGAZTO092438, GWHGAZTO092465,
GWHGAZTO092482, GWHGAZTO092496, GWHGAZTO092539, GWHGAZTO092546, GWHGAZTO092560, GWHGAZTO092614, GWHGAZTO092617, GWHGAZTO092656, GWHGAZTO092670, GWHGAZTO092675, GWHGAZTO092712, GWHGAZTO092718, GWHGAZTO092730, GWHGAZTO092749, GWHGAZTO092786, GWHGAZTO092818, GWHGAZTO092843, GWHGAZTO092868, GWHGAZTO092925, GWHGAZTO092959, GWHGAZTO092961, GWHGAZTO092984, GWHGAZTO093036, GWHGAZTO093064, GWHGAZTO093068,
GWHGAZTO093069, GWHGAZTO093071, GWHGAZTO093092, GWHGAZTO093100, GWHGAZTO093106, GWHGAZTO093112, GWHGAZTO093113, GWHGAZTO093114, GWHGAZTO093118, GWHGAZTO093121, GWHGAZTO093135, GWHGAZTO093142, GWHGAZTO093148, GWHGAZTO093216, GWHGAZTO093221, GWHGAZTO093250, GWHGAZTO093256, GWHGAZTO093287, GWHGAZTO093346, GWHGAZTO093360, GWHGAZTO093377, GWHGAZTO093431, GWHGAZTO093476, GWHGAZTO093479, GWHGAZTO093496,
GWHGAZTO093536, GWHGAZTO093557, GWHGAZTO093622, GWHGAZTO093623, GWHGAZTO093625, GWHGAZTO093633, GWHGAZTO093639, GWHGAZTO093640, GWHGAZTO093643, GWHGAZTO093659, GWHGAZTO093686, GWHGAZTO093710, GWHGAZTO093728, GWHGAZTO093730, GWHGAZTO093746, GWHGAZTO093768, GWHGAZTO093786, GWHGAZTO093787, GWHGAZTO093813, GWHGAZTO093814, GWHGAZTO093843, GWHGAZTO093848, GWHGAZTO093876, GWHGAZTO093906, GWHGAZTO093986,
GWHGAZTO094028, GWHGAZTO094054, GWHGAZTO094111, GWHGAZTO094159, GWHGAZTO094207, GWHGAZTO094231, GWHGAZTO094311, GWHGAZTO094312, GWHGAZTO094321, GWHGAZTO094371, GWHGAZTO094663, GWHGAZTO094678, GWHGAZTO094733, GWHGAZTO094776, GWHGAZTO094819, GWHGAZTO094922, GWHGAZTO094933, GWHGAZTO094972, GWHGAZTO095013, GWHGAZTO095074, GWHGAZTO095155, GWHGAZTO095167, GWHGAZTO095169, GWHGAZTO095171, GWHGAZTO095207,
GWHGAZTO095216, GWHGAZTO095220, GWHGAZTO095229, GWHGAZTO095230, GWHGAZTO095242, GWHGAZTO095247, GWHGAZTO095260, GWHGAZTO095262, GWHGAZTO095265, GWHGAZTO095267, GWHGAZTO095321, GWHGAZTO095336, GWHGAZTO095385, GWHGAZTO095422, GWHGAZTO095490, GWHGAZTO095495, GWHGAZTO095518, GWHGAZTO095524, GWHGAZTO095544, GWHGAZTO095546, GWHGAZTO095555, GWHGAZTO095575, GWHGAZTO095628, GWHGAZTO095632, GWHGAZTO095658,
GWHGAZTO095680, GWHGAZTO095688, GWHGAZTO095703, GWHGAZTO095714, GWHGAZTO095731, GWHGAZTO095733, GWHGAZTO095759, GWHGAZTO095777, GWHGAZTO095795, GWHGAZTO095852, GWHGAZTO095865, GWHGAZTO095868, GWHGAZTO095881, GWHGAZTO095893, GWHGAZTO095909, GWHGAZTO095922, GWHGAZTO095934, GWHGAZTO095938, GWHGAZTO095950, GWHGAZTO095980, GWHGAZTO095983, GWHGAZTO096006, GWHGAZTO096078, GWHGAZTO096079, GWHGAZTO096080,
GWHGAZTO096109, GWHGAZTO096114, GWHGAZTO096119, GWHGAZTO096126, GWHGAZTO096181, GWHGAZTO096191, GWHGAZTO096197, GWHGAZTO096229, GWHGAZTO096234, GWHGAZTO096245, GWHGAZTO096299, GWHGAZTO096349, GWHGAZTO096362, GWHGAZTO096363, GWHGAZTO096369, GWHGAZTO096372, GWHGAZTO096388, GWHGAZTO096458, GWHGAZTO096533, GWHGAZTO096536, GWHGAZTO097034, GWHGAZTO097044, GWHGAZTO097117, GWHGAZTO097155, GWHGAZTO097156,
GWHGAZTO097182, GWHGAZTO097193, GWHGAZTO097207, GWHGAZTO097318, GWHGAZTO097440, GWHGAZTO097442, GWHGAZTO097443, GWHGAZTO097577, GWHGAZTO097645, GWHGAZTO097693, GWHGAZTO097698, GWHGAZTO097739, GWHGAZTO097741, GWHGAZTO097747, GWHGAZTO097775, GWHGAZTO097776, GWHGAZTO097804, GWHGAZTO097808, GWHGAZTO097809, GWHGAZTO097860, GWHGAZTO097909, GWHGAZTO097917, GWHGAZTO097919, GWHGAZTO097941, GWHGAZTO098039,
GWHGAZTO098081, GWHGAZTO098082, GWHGAZTO098086, GWHGAZTO098103, GWHGAZTO098136, GWHGAZTO098143, GWHGAZTO098152, GWHGAZTO098157, GWHGAZTO098226, GWHGAZTO098232, GWHGAZTO098252, GWHGAZTO098277, GWHGAZTO098278, GWHGAZTO098292, GWHGAZTO098321, GWHGAZTO098326, GWHGAZTO098327, GWHGAZTO098339, GWHGAZTO098342, GWHGAZTO098379, GWHGAZTO098390, GWHGAZTO098400, GWHGAZTO098443, GWHGAZTO098452, GWHGAZTO098468,
GWHGAZTO098476, GWHGAZTO098485, GWHGAZTO098501, GWHGAZTO098524, GWHGAZTO098547, GWHGAZTO098576, GWHGAZTO098613, GWHGAZTO098614, GWHGAZTO098635, GWHGAZTO098647, GWHGAZTO098695, GWHGAZTO098730, GWHGAZTO098742, GWHGAZTO098750, GWHGAZTO098761, GWHGAZTO098771, GWHGAZTO098775, GWHGAZTO098785, GWHGAZTO098790, GWHGAZTO098818, GWHGAZTO098829, GWHGAZTO098892, GWHGAZTO098915, GWHGAZTO099016, GWHGAZTO099046,
GWHGAZTO099048, GWHGAZTO099076, GWHGAZTO099105, GWHGAZTO099109, GWHGAZTO099136, GWHGAZTO099205, GWHGAZTO099218, GWHGAZTO099232, GWHGAZTO099235

RNA biosynthesis > organelle machinery (127):
GWHGAZTO001734 GWHGAZTO004625 GWHGAZTO005265 GWHGAZTO005994 GWHGAZTO006924 GWHGAZTO008882 GWHGAZTO009667 GWHGAZTO010104 GWHGAZTO010105 GWHGAZTO010880 GWHGAZTO010884 GWHGAZTO010885 GWHGAZTO010886 GWHGAZTO011716 GWHGAZTO011750 GWHGAZTO013356 GWHGAZTO015107 GWHGAZTO016710 GWHGAZTO019186 GWHGAZTO019386 GWHGAZTO020803 GWHGAZTO020805 GWHGAZTO021134 GWHGAZTO021146 GWHGAZTO021296
GWHGAZTO023303 GWHGAZTO024143 GWHGAZTO025368 GWHGAZTO027012 GWHGAZTO027394 GWHGAZTO027403 GWHGAZTO027521 GWHGAZTO030458 GWHGAZTO031249 GWHGAZTO031698 GWHGAZTO033815 GWHGAZTO034746 GWHGAZTO034747 GWHGAZTO034750 GWHGAZTO034754 GWHGAZTO034848 GWHGAZTO036430 GWHGAZTO036435 GWHGAZTO036457 GWHGAZTO037601 GWHGAZTO037602 GWHGAZTO037603 GWHGAZTO037604 GWHGAZTO037608 GWHGAZTO037610
GWHGAZTO037612 GWHGAZTO037617 GWHGAZTO037621 GWHGAZTO037623 GWHGAZTO039872 GWHGAZTO041941 GWHGAZTO043420 GWHGAZTO044760 GWHGAZTO046838 GWHGAZTO047362 GWHGAZTO048308 GWHGAZTO049320 GWHGAZTO049343 GWHGAZTO050253 GWHGAZTO052732 GWHGAZTO056993 GWHGAZTO057612 GWHGAZTO058298 GWHGAZTO058810 GWHGAZTO059261 GWHGAZTO061233 GWHGAZTO061969 GWHGAZTO062373 GWHGAZTO062991 GWHGAZTO063214
GWHGAZTO063220 GWHGAZTO063221 GWHGAZTO063223 GWHGAZTO063224 GWHGAZTO063852 GWHGAZTO065349 GWHGAZTO066943 GWHGAZTO070480 GWHGAZTO070794 GWHGAZTO071012 GWHGAZTO072425 GWHGAZTO072426 GWHGAZTO072429 GWHGAZTO072750 GWHGAZTO072755 GWHGAZTO072896 GWHGAZTO074312 GWHGAZTO077275 GWHGAZTO077285 GWHGAZTO077390 GWHGAZTO080132 GWHGAZTO080133 GWHGAZTO080947 GWHGAZTO082786 GWHGAZTO083649
GWHGAZTO083651 GWHGAZTO083653 GWHGAZTO083738 GWHGAZTO085330 GWHGAZTO085336 GWHGAZTO085359 GWHGAZTO085768 GWHGAZTO086445 GWHGAZTO086447 GWHGAZTO086452 GWHGAZTO086453 GWHGAZTO086455 GWHGAZTO086456 GWHGAZTO086887 GWHGAZTO088641 GWHGAZTO089649 GWHGAZTO090855 GWHGAZTO090995 GWHGAZTO092276 GWHGAZTO093676 GWHGAZTO094032 GWHGAZTO094897 GWHGAZTO095943 GWHGAZTO095965 GWHGAZTO096047
GWHGAZTO096745 GWHGAZTO099126
